Nitrotoluene degradation in Bacteroides dorei (metagenomic species pangenome msp_0035)
Subsystem of Gut microbiome atlas model msp_0035, a genome-scale metabolic model of Bacteroides dorei (metagenomic species pangenome msp_0035). It holds 3 reactions.
The model file names no subsystems; reactions are grouped by the subsystem or pathway that their identifiers have in BiGG, VMH, KEGG or MetaCyc, so a group may be only a fragment of its pathway.

1. rxn07804, EC 1.-.-.-
   2 NADPH + 2 H+ + Trinitrotoluene → H2O + 2 NADP + 4-Hydroxylamino-2,6-dinitrotoluene  (cytosol)

2. rxn07807, EC 1.-.-.-
   2 NADH + 2 H+ + Trinitrotoluene → H2O + 2 NAD + 4-Hydroxylamino-2,6-dinitrotoluene  (cytosol)

3. rxn07832, EC 1.-.-.-
   2 NADH + 2 H+ + Trinitrotoluene ⇌ H2O + 2 NAD + 2-Hydroxylamino-4,6-dinitrotoluene  (cytosol)